Arginine and proline metabolism - Streptomyces galilaeus
KEGG pathway sgal00330
Organism: Streptomyces galilaeus (Prokaryotes > Bacteria > Actinomycetota > Streptomyces)
Derived from the reference map by orthology, which does not show that the pathway is active here.
Class: Metabolism > Amino acid metabolism

Proline metabolism (module M00972, complete in this genome):
1. L-Ornithine <=> L-Glutamate 5-semialdehyde. L-Ornithine + 2-Oxoglutarate <=> L-Glutamate 5-semialdehyde + L-Glutamate (R00667, EC 2.6.1.13). Catalysed by ornithine--oxo-acid transaminase: CP966_31150, rocD (CP966_04475).
2. L-Glutamate 5-semialdehyde <=> (S)-1-Pyrroline-5-carboxylate. L-Glutamate 5-semialdehyde <=> (S)-1-Pyrroline-5-carboxylate + H2O (R03314). Non-enzymatic.
3. (S)-1-Pyrroline-5-carboxylate <=> L-Proline. L-Proline + NAD+ <=> (S)-1-Pyrroline-5-carboxylate + NADH + H+ (R01248, EC 1.5.1.2). Catalysed by pyrroline-5-carboxylate reductase: proC (CP966_20740). Alternatively: L-Proline + NADP+ <=> (S)-1-Pyrroline-5-carboxylate + NADPH + H+ (R01251, EC 1.5.1.2). Catalysed by pyrroline-5-carboxylate reductase: proC.
4. L-Proline => (S)-1-Pyrroline-5-carboxylate. L-Proline + Quinone <=> (S)-1-Pyrroline-5-carboxylate + Hydroquinone (R01253, EC 1.5.5.2). Catalysed by proline dehydrogenase: CP966_25740.

Proline biosynthesis, glutamate => proline (module M00015, complete in this genome):
1. L-Glutamate => L-Glutamyl 5-phosphate. ATP + L-Glutamate <=> ADP + L-Glutamyl 5-phosphate (R00239, EC 2.7.2.11). Catalysed by glutamate 5-kinase: CP966_11950.
2. L-Glutamyl 5-phosphate => L-Glutamate 5-semialdehyde. L-Glutamate 5-semialdehyde + Orthophosphate + NADP+ <=> L-Glutamyl 5-phosphate + NADPH + H+ (R03313, EC 1.2.1.41). Catalysed by glutamate-5-semialdehyde dehydrogenase: CP966_11940.
3. L-Glutamate 5-semialdehyde <=> (S)-1-Pyrroline-5-carboxylate. L-Glutamate 5-semialdehyde <=> (S)-1-Pyrroline-5-carboxylate + H2O (R03314). Non-enzymatic.
4. (S)-1-Pyrroline-5-carboxylate <=> L-Proline. Reaction R01251 (proC), as in step 3 of module M00972.

GABA biosynthesis, eukaryotes, putrescine => GABA (module M00135, complete in this genome):
1. Putrescine => N-Acetylputrescine. Reaction R01156. No gene is listed for this step.
2. N-Acetylputrescine => N4-Acetylaminobutanal. N-Acetylputrescine + H2O + Oxygen <=> N4-Acetylaminobutanal + Ammonia + Hydrogen peroxide (R04025, EC 1.4.3.4). Catalysed by monoamine oxidase: CP966_15870, CP966_04085.
3. N4-Acetylaminobutanal => 4-Acetamidobutanoate. N4-Acetylaminobutanal + NAD+ + H2O <=> 4-Acetamidobutanoate + NADH + H+ (R05050, EC 1.2.1.3). Catalysed by aldehyde dehydrogenase (NAD+): CP966_07065, CP966_20375, CP966_01060, CP966_10475, CP966_22920, CP966_33685, CP966_02480.
4. 4-Acetamidobutanoate => 4-Aminobutanoate. Reaction R01987. No gene is listed for this step.

Polyamine biosynthesis, arginine => agmatine => putrescine => spermidine (module M00133, partly present):
1. L-Arginine => Agmatine. L-Arginine <=> Agmatine + CO2 (R00566, EC 4.1.1.19). Catalysed by arginine decarboxylase: CP966_00780; arginine decarboxylase: CP966_34660.
2. Agmatine => Putrescine. Reaction R01157. No gene is listed for this step.
3. New starting compound: S-Adenosyl-L-methionine => S-Adenosylmethioninamine. S-Adenosyl-L-methionine + H+ <=> S-Adenosylmethioninamine + CO2 (R00178, EC 4.1.1.50). Catalysed by S-adenosylmethionine decarboxylase: CP966_12760.
4. S-Adenosylmethioninamine + Putrescine => Spermidine. S-Adenosylmethioninamine + Putrescine <=> 5'-Methylthioadenosine + Spermidine (R01920, EC 2.5.1.16). Catalysed by spermidine synthase: CP966_19570, CP966_04315.

Further reactions:
  L-Arginine <=> Guanidinoacetate. L-Arginine + Glycine <=> L-Ornithine + Guanidinoacetate (R00565, EC 2.1.4.1). Catalysed by glycine amidinotransferase: CP966_11390.
  L-Glutamate 5-semialdehyde => L-Glutamate. L-Glutamate 5-semialdehyde + NADP+ + H2O <=> L-Glutamate + NADPH + H+ (R13148, EC 1.2.1.88). Catalysed by 1-pyrroline-5-carboxylate dehydrogenase: pruA (CP966_25745).
  L-Arginine => L-Ornithine. L-Arginine + 2 H2O <=> L-Ornithine + CO2 + 2 Ammonia (R13308, EC 3.5.3.27). Catalysed by arginine dihydrolase: CP966_04470.
  4-Guanidinobutanamide => 4-Guanidinobutanoate. 4-Guanidinobutanamide + H2O <=> 4-Guanidinobutanoate + Ammonia (R03180, EC 3.5.1.4). Catalysed by amidase: CP966_21490, CP966_31905, CP966_32110.
  4-Aminobutanoate => 4-Guanidinobutanoate. L-Arginine + 4-Aminobutanoate <=> L-Ornithine + 4-Guanidinobutanoate (R01989, EC 2.1.4.1). Catalysed by glycine amidinotransferase: CP966_11390.
  4-Aminobutyraldehyde => 4-Aminobutanoate. 4-Aminobutyraldehyde + NADP+ + H2O <=> 4-Aminobutanoate + NADPH + H+ (R01986, EC 1.2.1.3). Catalysed by aldehyde dehydrogenase (NAD+): CP966_07065, CP966_20375, CP966_01060, CP966_10475, CP966_22920, CP966_33685, CP966_02480.
  4-Aminobutyraldehyde => 4-Aminobutanoate. 4-Aminobutyraldehyde + NAD+ + H2O <=> 4-Aminobutanoate + NADH + H+ (R02549, EC 1.2.1.3). Catalysed by aldehyde dehydrogenase (NAD+): CP966_07065, CP966_20375, CP966_01060, CP966_10475, CP966_22920, CP966_33685, CP966_02480.
  Putrescine => N-Acetylputrescine. Acetyl-CoA + Putrescine <=> CoA + N-Acetylputrescine (R01154, EC 2.3.1.57). Catalysed by diamine N-acetyltransferase: CP966_16460.
  Creatinine <=> Creatine. Creatinine + H2O <=> Creatine (R01884, EC 3.5.2.10). Catalysed by creatinine amidohydrolase: CP966_30435.
  Creatinine => N-Methylhydantoin. Creatinine + H2O <=> N-Methylhydantoin + Ammonia (R02922, EC 3.5.4.21). Catalysed by cytosine/creatinine deaminase: CP966_21650; cytosine/creatinine deaminase: CP966_21105.
  L-Glutamate 5-semialdehyde => L-Glutamate. L-Glutamate 5-semialdehyde + NAD+ + H2O <=> L-Glutamate + NADH + H+ (R00245, EC 1.2.1.88). Catalysed by 1-pyrroline-5-carboxylate dehydrogenase: pruA.
  (S)-1-Pyrroline-5-carboxylate => L-Glutamate. (S)-1-Pyrroline-5-carboxylate + NAD+ + 2 H2O <=> L-Glutamate + NADH + H+ (R00707, EC 1.2.1.88). Catalysed by 1-pyrroline-5-carboxylate dehydrogenase: pruA.
  L-1-Pyrroline-3-hydroxy-5-carboxylate => Hydroxyproline. Hydroxyproline + NAD+ <=> L-1-Pyrroline-3-hydroxy-5-carboxylate + NADH + H+ (R03291, EC 1.5.1.2). Catalysed by pyrroline-5-carboxylate reductase: proC.
  L-1-Pyrroline-3-hydroxy-5-carboxylate => Hydroxyproline. Hydroxyproline + NADP+ <=> L-1-Pyrroline-3-hydroxy-5-carboxylate + NADPH + H+ (R03293, EC 1.5.1.2). Catalysed by pyrroline-5-carboxylate reductase: proC.
  L-4-Hydroxyglutamate semialdehyde => L-erythro-4-Hydroxyglutamate. L-erythro-4-Hydroxyglutamate + NADH + H+ <=> L-4-Hydroxyglutamate semialdehyde + NAD+ + H2O (R05051, EC 1.2.1.88). Catalysed by 1-pyrroline-5-carboxylate dehydrogenase: pruA.
  L-erythro-4-Hydroxyglutamate => (4R)-4-Hydroxy-2-oxoglutarate. L-erythro-4-Hydroxyglutamate + 2-Oxoglutarate <=> (4R)-4-Hydroxy-2-oxoglutarate + L-Glutamate (R05052, EC 2.6.1.1). Catalysed by aspartate aminotransferase: CP966_21750.
  L-1-Pyrroline-3-hydroxy-5-carboxylate => L-erythro-4-Hydroxyglutamate. L-1-Pyrroline-3-hydroxy-5-carboxylate + NAD+ + 2 H2O <=> L-erythro-4-Hydroxyglutamate + NADH + H+ (R04444, EC 1.2.1.88). Catalysed by 1-pyrroline-5-carboxylate dehydrogenase: pruA.
  L-1-Pyrroline-3-hydroxy-5-carboxylate => L-erythro-4-Hydroxyglutamate. L-1-Pyrroline-3-hydroxy-5-carboxylate + NADP+ + 2 H2O <=> L-erythro-4-Hydroxyglutamate + NADPH + H+ (R04445, EC 1.2.1.88). Catalysed by 1-pyrroline-5-carboxylate dehydrogenase: pruA.
  L-Proline <=> D-Proline (R01255, EC 5.1.1.4). Catalysed by proline racemase: CP966_30300.
  Peptide => L-Proline. Peptide + H2O <=> L-Proline + Peptide (R00135, EC 3.4.11.5). Catalysed by proline iminopeptidase: pip (CP966_35180), CP966_25750.

Other genes on the map:
  speB (CP966_13215): agmatinase [K25365; EC 3.5.3.7, 3.5.3.10]

Modules complete in this genome:
  GABA biosynthesis, eukaryotes, putrescine => GABA (M00135)
  Proline biosynthesis, glutamate => proline (M00015)
  Proline degradation, proline => glutamate (M00970)
  Proline metabolism (M00972)
